Pathway: Phagosome - Enoplosus armatus (old wife)
KEGG pathway earm04145
Organism: Enoplosus armatus (old wife) (Eukaryotes > Animals > Fishes > other Teleostei)
Genes are placed on KEGG's reference pathway by orthology. The organism may not use every step.
Only part of this genome's gene assignments is listed here.
Class: Cellular Processes > Transport and catabolism

[Interactions and regulation (reference wiring, genes placed by orthology)]
- The complex of eea1 + rab5ab group (rab5ab, rab5aa, rab5b, rab5c, 139303144 [RAB5C]) binds pik3c3.
- The complex of dync1h1 + rab7a/139282770 [RAB7A] + rilp binds 139292830 [TUBA]/139292902 [TUBA].

[Genes]
- pik3c3 (139305702): phosphatidylinositol 3-kinase [K00914; EC 2.7.1.137]
- pikfyve (139292003): 1-phosphatidylinositol-3-phosphate 5-kinase [K00921; EC 2.7.1.150]
- pik3cb (139285900): phosphatidylinositol-4,5-bisphosphate 3-kinase catalytic subunit alpha/beta/delta [K00922; EC 2.7.1.153]
- pik3ca (139287315): phosphatidylinositol-4,5-bisphosphate 3-kinase catalytic subunit alpha/beta/delta [K00922; EC 2.7.1.153]
- pik3cd (139288437): phosphatidylinositol-4,5-bisphosphate 3-kinase catalytic subunit alpha/beta/delta [K00922; EC 2.7.1.153]
- 139296631: phosphatidylinositol-4,5-bisphosphate 3-kinase catalytic subunit alpha/beta/delta [K00922; EC 2.7.1.153]
- 139305588: phosphatidylinositol-4,5-bisphosphate 3-kinase catalytic subunit alpha/beta/delta [K00922; EC 2.7.1.153]
- alpl (139282593): alkaline phosphatase [K01077; EC 3.1.3.1]
- alp3 (139285089): alkaline phosphatase [K01077; EC 3.1.3.1]
- alpi.1 (139287298): alkaline phosphatase [K01077; EC 3.1.3.1]
- alpi.2 (139287375): alkaline phosphatase [K01077; EC 3.1.3.1]
- ctsba (139282267): cathepsin B [K01363; EC 3.4.22.1]
- 139301893: cathepsin B [K01363; EC 3.4.22.1]
- ctsla (139284234): cathepsin L [K01365; EC 3.4.22.15]
- cts12 (139288096): cathepsin L [K01365; EC 3.4.22.15]
- ctsl.1 (139297697): cathepsin L [K01365; EC 3.4.22.15]
- ctsk (139290672): cathepsin K [K01371; EC 3.4.22.38]
- ctss1 (139298673): cathepsin K [K01371; EC 3.4.22.38]
- ctsd (139292763): cathepsin D [K01379; EC 3.4.23.5]
- napsa (139300557): cathepsin D [K01379; EC 3.4.23.5]
- 139284428: dynamin 1/3 [K01528; EC 3.6.5.5]
- dnm3a (139288124): dynamin 1/3 [K01528; EC 3.6.5.5]
- 139296615: dynamin 1/3 [K01528; EC 3.6.5.5]
- dnm1a (139301487): dynamin 1/3 [K01528; EC 3.6.5.5]
- atp6v1h (139296483): V-type H+-transporting ATPase subunit H [K02144]
- 139294868: V-type H+-transporting ATPase subunit A [K02145; EC 7.1.2.2]
- atp6v1ab (139303985): V-type H+-transporting ATPase subunit A [K02145; EC 7.1.2.2]
- 139302592: V-type H+-transporting ATPase subunit d [K02146]
- atp6v1b2a (139293919): V-type H+-transporting ATPase subunit B [K02147]
- atp6v1b2b (139300955): V-type H+-transporting ATPase subunit B [K02147]
- atp6v1c1a (139289996): V-type H+-transporting ATPase subunit C [K02148]
- atp6v1c2 (139297684): V-type H+-transporting ATPase subunit C [K02148]
- atp6v1c1b (139298879): V-type H+-transporting ATPase subunit C [K02148]
- atp6v1d (139302075): V-type H+-transporting ATPase subunit D [K02149]
- atp6v1e1a (139286176): V-type H+-transporting ATPase subunit E [K02150]
- atp6v1e1b (139304908): V-type H+-transporting ATPase subunit E [K02150]
- atp6v1f (139305155): V-type H+-transporting ATPase subunit F [K02151]
- atp6v1g1 (139301239): V-type H+-transporting ATPase subunit G [K02152]
- atp6v0e1 (139291337): V-type H+-transporting ATPase subunit e [K02153]
- atp6v0e2 (139300693): V-type H+-transporting ATPase subunit e [K02153]
- atp6v0a2b (139283708): V-type H+-transporting ATPase subunit a [K02154]
- tcirg1b (139291541): V-type H+-transporting ATPase subunit a [K02154]
- atp6v0a1a (139300808): V-type H+-transporting ATPase subunit a [K02154]
- atp6v0a2a (139301608): V-type H+-transporting ATPase subunit a [K02154]
- atp6v0a1b (139302876): V-type H+-transporting ATPase subunit a [K02154]
- atp6v0ca (139300011): V-type H+-transporting ATPase 16kDa proteolipid subunit [K02155]
- atp6v0cb (139303065): V-type H+-transporting ATPase 16kDa proteolipid subunit [K02155]
- 139283885: phosphoinositide-3-kinase regulatory subunit alpha/beta/delta [K02649]
- pik3r3b (139287330): phosphoinositide-3-kinase regulatory subunit alpha/beta/delta [K02649]
- 139287461: phosphoinositide-3-kinase regulatory subunit alpha/beta/delta [K02649]
- pik3r2 (139295979): phosphoinositide-3-kinase regulatory subunit alpha/beta/delta [K02649]
- 139296113: phosphoinositide-3-kinase regulatory subunit alpha/beta/delta [K02649]
- pik3r1 (139300889): phosphoinositide-3-kinase regulatory subunit alpha/beta/delta [K02649]
- atp6v0b (139296390): V-type H+-transporting ATPase 21kDa proteolipid subunit [K03661]
- atp6ap1b (139289048): V-type H+-transporting ATPase S1 subunit [K03662]
- atp6ap1a (139289077): V-type H+-transporting ATPase S1 subunit [K03662]
- rac1b (139300234): Ras-related C3 botulinum toxin substrate 1 [K04392]
- rac1a (139303337): Ras-related C3 botulinum toxin substrate 1 [K04392]
- cftr (139286153): cystic fibrosis transmembrane conductance regulator [K05031; EC 5.6.1.6]
- tlr1 (139290933): toll-like receptor 1 [K05398]
- tap1 (139290621): ATP-binding cassette, subfamily B (MDR/TAP), member 2 [K05653; EC 7.4.2.14]
- tap2a (139298741): ATP-binding cassette, subfamily B (MDR/TAP), member 3 [K05654; EC 7.4.2.14]
- tap2t (139303058): ATP-binding cassette, subfamily B (MDR/TAP), member 3 [K05654; EC 7.4.2.14]
- 139283611: actin beta/gamma 1 [K05692]
- actb1 (139291201): actin beta/gamma 1 [K05692]
- actb2 (139299612): actin beta/gamma 1 [K05692]
- syk (139301024): spleen tyrosine kinase [K05855; EC 2.7.10.2]
- cd36 (139305112): CD36 antigen [K06259]
- itgam.3 (139303076): integrin alpha M [K06461]
- itgb2 (139292166): integrin beta 2 [K06464]
- 139306161: low affinity immunoglobulin gamma Fc receptor II-a [K06472]
- itga2.2 (139283805): integrin alpha 2 [K06481]
- 139282364: integrin alpha 5 [K06484]
- itga5 (139288423): integrin alpha 5 [K06484]
- itgav (139291967): integrin alpha V [K06487]
- itgb3a (139299962): integrin beta 3 [K06493]
- 139303866: integrin beta 3 [K06493]
- cd63 (139288871): CD63 antigen [K06497]
- 139285122: high affinity immunoglobulin gamma Fc receptor I [K06498]
- lamp2 (139290945): lysosomal-associated membrane protein 1/2 [K06528]
- lamp1b (139292441): lysosomal-associated membrane protein 1/2 [K06528]
- lamp1a (139293984): lysosomal-associated membrane protein 1/2 [K06528]
- 139290398: CD209 antigen-like protein C [K06563]
- itgb5 (139292034): integrin beta 5 [K06588]
- sec61g (139304052): protein transport protein SEC61 subunit gamma and related proteins [K07342]
- 139292830: tubulin alpha chain-like [K07374]
- 139292902: tubulin alpha-8 chain [K07374]
- rac2 (139303513): Ras-related C3 botulinum toxin substrate 2 [K07860]
- rab27a (139305999): Ras-related protein Rab-27A [K07885]
- 139284510: Ras-related protein Rab-27B [K07886]
- rab27b (139301420): Ras-related protein Rab-27B [K07886]
- rab5ab (139289899): Ras-related protein Rab-5A [K07887]
- rab5aa (139298610): Ras-related protein Rab-5A [K07887]
- rab5b (139292177): Ras-related protein Rab-5B [K07888]
- rab5c (139299787): Ras-related protein Rab-5C [K07889]
- 139303144: Ras-related protein Rab-5C [K07889]
- rab7a (139282605): Ras-related protein Rab-7A [K07897; EC 3.6.5.2]
- 139282770: Ras-related protein Rab-7A [K07897; EC 3.6.5.2]
- cyba (139282680): cytochrome b-245, alpha polypeptide [K08009]
- ncf2 (139304182): neutrophil cytosolic factor 2 [K08010]
- ncf4 (139291255): neutrophil cytosolic factor 4 [K08012]
- calr (139287255): calreticulin [K08057]
- 139288293: calreticulin [K08057]
- calr3b (139295975): calreticulin [K08057]
- pik3r4 (139290438): phosphoinositide-3-kinase, regulatory subunit 4 [K08333; EC 2.7.11.1]
- becn1 (139302894): beclin [K08334]
- atg12 (139290005): ubiquitin-like protein ATG12 [K08336]
- atg7 (139282704): ubiquitin-like modifier-activating enzyme ATG7 [K08337]
- atg5 (139289998): autophagy-related protein 5 [K08339]
- 139295961: gamma-aminobutyric acid receptor-associated protein-like 2 [K08341]
- atg4b (139287858): cysteine protease ATG4 [K08342; EC 3.4.22.-]
- atg4c (139287901): cysteine protease ATG4 [K08342; EC 3.4.22.-]
- atg4da (139294353): cysteine protease ATG4 [K08342; EC 3.4.22.-]
- 139299766: cysteine protease ATG4 [K08342; EC 3.4.22.-]
- atg3 (139306526): ubiquitin-like-conjugating enzyme ATG3 [K08343]
- stx7l (139302063): syntaxin 7 [K08488]
- stx18 (139282965): syntaxin 18 [K08492]
- 139297489: synaptosomal-associated protein 23 [K08508]
- vamp7 (139291380): vesicle-associated membrane protein 7 [K08515]
- sec22bb (139287663): vesicle transport protein SEC22 [K08517]
- sec22ba (139296682): vesicle transport protein SEC22 [K08517]
- sec61b (139290445): protein transport protein SEC61 subunit beta [K09481]
- 139305108: toll-like receptor 6 [K10169]
- dync1h1 (139298197): dynein cytoplasmic 1 heavy chain [K10413]
- dync2li1 (139294430): dynein cytoplasmic 2 light intermediate chain [K10417]
- dynll1 (139283894): dynein light chain LC8-type [K10418]
- dynll2a (139285216): dynein light chain LC8-type [K10418]
- dynll2b (139294817): dynein light chain LC8-type [K10418]
- dynlrb1 (139282685): dynein light chain roadblock-type [K10419]
- 139286244: dynein light chain roadblock-type [K10419]
- 139292349: dynein light chain Tctex-type 1/3 [K10420]
- dynlt1b (139301928): dynein light chain Tctex-type 1/3 [K10420]
- 139306909: dynein light chain Tctex-type 1/3 [K10420]
- dctn2 (139282297): dynactin 2 [K10424]
- dctn3 (139290049): dynactin 3 [K10425]
- dctn4 (139291188): dynactin 4 [K10426]
- dctn5 (139300292): dynactin 5 [K10427]
- map1lc3a (139282671): microtubule-associated protein 1 light chain [K10435]
- map1lc3b (139286132): microtubule-associated protein 1 light chain [K10435]
- map1lc3cl (139290965): microtubule-associated protein 1 light chain [K10435]
- map1lc3c (139299881): microtubule-associated protein 1 light chain [K10435]
- sec61a1a (139282377): protein transport protein SEC61 subunit alpha [K10956]
- 139282559: protein transport protein SEC61 subunit alpha [K10956]
- hgs (139300363): hepatocyte growth factor-regulated tyrosine kinase substrate [K12182]
- eea1 (139286836): early endosome antigen 1 [K12478]
- nos1 (139283606): nitric-oxide synthase, brain [K13240; EC 1.14.13.39]
- stx4 (139303033): syntaxin 4 [K13502]
- vamp2 (139295505): vesicle-associated membrane protein 2 [K13504]
- 139299290: vesicle-associated membrane protein 2 [K13504]
- coro1a (139300516): coronin-1A [K13882]
- rilp (139285643): Rab-interacting lysosomal protein [K13883]
- marco (139292454): macrophage receptor with collagenous structure [K13884]
- scarb1 (139301556): scavenger receptor class B, member 1 [K13885]
- 139300968: lysozyme C [K13915; EC 3.2.1.17]
- actr1b (139300992): centractin [K16575]
- actr10 (139302145): actin-related protein 10 [K16576]
- 139298060: thrombospondin 1 [K16857]
- thbs1b (139301850): thrombospondin 1 [K16857]
- atg16l1 (139285932): autophagy-related protein 16-1 [K17890]
- rubcn (139287832): run domain Beclin-1 interacting and cysteine-rich containing protein [K19330]
- 139284199: Rab5 GDP/GTP exchange factor [K20131]
- rabgef1l (139285120): Rab5 GDP/GTP exchange factor [K20131]
- rabgef1 (139295300): Rab5 GDP/GTP exchange factor [K20131]
- osbpl1a (139287286): oxysterol-binding protein-related protein 1/2 [K20174]
- osbpl2a (139288671): oxysterol-binding protein-related protein 1/2 [K20174]
- osbpl2b (139288963): oxysterol-binding protein-related protein 1/2 [K20174]
- 139295954: oxysterol-binding protein-related protein 1/2 [K20174]
- vps11 (139295204): vacuolar protein sorting-associated protein 11 [K20179]
- vps16 (139306489): vacuolar protein sorting-associated protein 16 [K20180]
- vps18 (139302137): vacuolar protein sorting-associated protein 18 [K20181]
- vps33a (139284253): vacuolar protein sorting-associated protein 33A [K20182]
- vps39 (139297530): Vam6/Vps39-like protein vacuolar protein sorting-associated protein 39 [K20183]
- vps41 (139304073): vacuolar protein sorting-associated protein 41 [K20184]
- mon1a (139282768): vacuolar fusion protein MON1 [K20195]
- mon1bb (139282823): vacuolar fusion protein MON1 [K20195]
- atg16l2 (139285620): autophagy-related protein 16-2 [K20868]
- uvrag (139295272): UV radiation resistance-associated gene protein [K21249]
- cybb (139306908): NADPH oxidase 2 [K21421; EC 1.-.-.-]
- hvcn1 (139291523): voltage-gated hydrogen channel 1 [K22644]
- 139296345: dynamin 2 [K23484; EC 3.6.5.5]
- dnm2a (139300766): dynamin 2 [K23484; EC 3.6.5.5]
- 139282331: bactericidal permeability-increasing protein [K25374]
- bpifcl (139288908): bactericidal permeability-increasing protein [K25374]
- ccz1 (139303368): vacuolar fusion protein CCZ1, animal type [K27045]
- gapvd1 (139284143): GTPase-activating protein and VPS9 domain-containing protein 1 [K27566]
